Pathway: One carbon pool by folate - Miscanthus floridulus
KEGG pathway mflo00670
Organism: Miscanthus floridulus (Eukaryotes > Plants > Monocots > Grass family)
Derived from the reference map by orthology, which does not show that the pathway is active here.
Class: Metabolism > Metabolism of cofactors and vitamins

C1-unit interconversion, prokaryotes (module M00140, complete in this genome)
1. Tetrahydrofolate <=> 5,10-Methylenetetrahydrofolate. 5,10-Methylenetetrahydrofolate + Glycine + H2O <=> Tetrahydrofolate + L-Serine (R00945, EC 2.1.2.1). Catalysed by glycine hydroxymethyltransferase: 136450860, 136456922, 136456930, 136457700, 136483766, 136486814, 136505893, 136508274, 136518871.
2. 5,10-Methylenetetrahydrofolate <=> 5,10-Methenyltetrahydrofolate. 5,10-Methylenetetrahydrofolate + NADP+ <=> 5,10-Methenyltetrahydrofolate + NADPH (R01220, EC 1.5.1.5). Catalysed by methylenetetrahydrofolate dehydrogenase (NADP+) / methenyltetrahydrofolate cyclohydrolase: 136466528, 136475558, 136510203, 136512360, 136516999.
3. 5,10-Methenyltetrahydrofolate <=> 10-Formyltetrahydrofolate. 5,10-Methenyltetrahydrofolate + H2O <=> 10-Formyltetrahydrofolate + H+ (R01655, EC 3.5.4.9). Catalysed by methylenetetrahydrofolate dehydrogenase (NADP+) / methenyltetrahydrofolate cyclohydrolase: 136466528, 136475558, 136510203, 136512360, 136516999.
4. 10-Formyltetrahydrofolate <=> Tetrahydrofolate. Tetrahydrofolate + Formate + ATP <=> ADP + Orthophosphate + 10-Formyltetrahydrofolate (R00943, EC 6.3.4.3). Catalysed by formate--tetrahydrofolate ligase: 136541996, 136551885.

Betaine biosynthesis, choline => betaine (module M00555, complete in this genome)
1. Choline => Betaine aldehyde. Choline + Oxygen + 2 Reduced ferredoxin + 2 H+ <=> Betaine aldehyde + 2 H2O + 2 Oxidized ferredoxin (R07409, EC 1.14.15.7). Catalysed by choline monooxygenase: 136520355, 136520733, 136533647.
2. Betaine aldehyde => Betaine. Betaine aldehyde + NAD+ + H2O <=> Betaine + NADH + 2 H+ (R02565, EC 1.2.1.8). Catalysed by betaine-aldehyde dehydrogenase: 136473320, 136473398, 136490722, 136490737, 136499087; aldehyde dehydrogenase family 7 member A1: 136535291, 136541987, 136549888. Alternatively: Betaine aldehyde + NADP+ + H2O <=> Betaine + NADPH + 2 H+ (R02566, EC 1.2.1.8). Catalysed by betaine-aldehyde dehydrogenase: 136473320, 136473398, 136490722, 136490737, 136499087; aldehyde dehydrogenase family 7 member A1: 136535291, 136541987, 136549888.

Methionine degradation (module M00035, partly present)
1. L-Methionine => S-Adenosyl-L-methionine. Orthophosphate + Diphosphate + S-Adenosyl-L-methionine <=> ATP + L-Methionine + H2O (R00177, EC 2.5.1.6). Catalysed by S-adenosylmethionine synthetase: 136449872, 136449916, 136452065, 136456002, 136514413, 136518763.
2. S-Adenosyl-L-methionine => S-Adenosyl-L-homocysteine. S-Adenosyl-L-methionine + DNA cytosine <=> S-Adenosyl-L-homocysteine + 5-Methylcytosine in DNA (R04858, EC 2.1.1.37). Catalysed by DNA (cytosine-5)-methyltransferase 1: 136463694, 136474031, 136480019, 136480509, 136491357, 136549461; DNA (cytosine-5)-methyltransferase 3: 136511704, 136511904, 136514989.
3. S-Adenosyl-L-homocysteine => L-Homocysteine. S-Adenosyl-L-homocysteine + H2O <=> Adenosine + L-Homocysteine (R00192, EC 3.13.2.1). Catalysed by adenosylhomocysteinase: 136483769, 136486813.
4. L-Serine + L-Homocysteine => L-Cystathionine. Reaction R01290. No gene is listed for this step.

Further reactions
- Tetrahydrofolate <=> 5,10-Methylenetetrahydrofolate. [Protein]-S8-aminomethyldihydrolipoyllysine + Tetrahydrofolate <=> Dihydrolipoylprotein + 5,10-Methylenetetrahydrofolate + Ammonia (R04125, EC 2.1.2.10). Catalysed by glycine cleavage system T protein (aminomethyltransferase): 136491475, 136497526.
- 5,10-Methylenetetrahydrofolate <=> Dihydrofolate. dUMP + 5,10-Methylenetetrahydrofolate <=> Dihydrofolate + dTMP (R02101, EC 2.1.1.45). Catalysed by dihydrofolate reductase / thymidylate synthase: 136481906, 136483752, 136484999, 136486805, 136505104, 136508437, 136508568.
- Dihydrofolate <=> Tetrahydrofolate. Tetrahydrofolate + NAD+ <=> Dihydrofolate + NADH + H+ (R00936, EC 1.5.1.3). Catalysed by dihydrofolate reductase / thymidylate synthase: 136481906, 136483752, 136484999, 136486805, 136505104, 136508437, 136508568.
- Dihydrofolate <=> Tetrahydrofolate. Tetrahydrofolate + NADP+ <=> Dihydrofolate + NADPH + H+ (R00939, EC 1.5.1.3). Catalysed by dihydrofolate reductase / thymidylate synthase: 136481906, 136483752, 136484999, 136486805, 136505104, 136508437, 136508568.
- 5,10-Methylenetetrahydrofolate => 5-Methyltetrahydrofolate. 5-Methyltetrahydrofolate + NAD+ <=> 5,10-Methylenetetrahydrofolate + NADH + H+ (R07168, EC 1.5.1.54). Catalysed by methylenetetrahydrofolate reductase (NADH): 136487094, 136488233, 136515835.
- 5,10-Methenyltetrahydrofolate => Folinic acid. Folinic acid <=> 5,10-Methenyltetrahydrofolate + H2O (R02300, EC 2.1.2.10). Catalysed by glycine cleavage system T protein (aminomethyltransferase): 136491475, 136497526.
- Folinic acid => 5,10-Methenyltetrahydrofolate. ATP + Folinic acid + H+ <=> ADP + Orthophosphate + 5,10-Methenyltetrahydrofolate (R02301, EC 6.3.3.2). Catalysed by 5-formyltetrahydrofolate cyclo-ligase: 136481101, 136490649, 136491918, 136504485, 136552600.
- 5,10-Methenyltetrahydrofolate => Tetrahydrofolate. 5'-Phosphoribosylglycinamide + 5,10-Methenyltetrahydrofolate + H2O <=> 5'-Phosphoribosyl-N-formylglycinamide + Tetrahydrofolate (R04326, EC 2.1.2.2). Catalysed by phosphoribosylglycinamide formyltransferase: 136490582, 136498661.
- 10-Formyltetrahydrofolate => Tetrahydrofolate. 10-Formyltetrahydrofolate + H2O <=> Formate + Tetrahydrofolate (R00944, EC 3.5.1.10). Catalysed by formyltetrahydrofolate deformylase: 136470361, 136535854.
- 10-Formyltetrahydrofolate <=> Tetrahydrofolate. 10-Formyltetrahydrofolate + 5'-Phosphoribosylglycinamide <=> Tetrahydrofolate + 5'-Phosphoribosyl-N-formylglycinamide (R04325, EC 2.1.2.2). Catalysed by phosphoribosylglycinamide formyltransferase: 136490582, 136498661.
- 10-Formyltetrahydrofolate <=> Tetrahydrofolate. 10-Formyltetrahydrofolate + 1-(5'-Phosphoribosyl)-5-amino-4-imidazolecarboxamide <=> Tetrahydrofolate + 1-(5'-Phosphoribosyl)-5-formamido-4-imidazolecarboxamide (R04560, EC 2.1.2.3). Catalysed by phosphoribosylaminoimidazolecarboxamide formyltransferase / IMP cyclohydrolase: 136476349, 136493661, 136493716, 136500802.
- L-Homocysteine => L-Methionine. S-Methyl-L-methionine + L-Homocysteine <=> 2 L-Methionine (R11063, EC 2.1.1.10). Catalysed by homocysteine S-methyltransferase: 136505352, 136508575, 136540383.
- Folate => Tetrahydrofolate. Tetrahydrofolate + 2 NAD+ <=> Folate + 2 NADH + 2 H+ (R00937, EC 1.5.1.3). Catalysed by dihydrofolate reductase / thymidylate synthase: 136481906, 136483752, 136484999, 136486805, 136505104, 136508437, 136508568.
- Folate => Tetrahydrofolate. Tetrahydrofolate + 2 NADP+ <=> Folate + 2 NADPH + 2 H+ (R00940, EC 1.5.1.3). Catalysed by dihydrofolate reductase / thymidylate synthase: 136481906, 136483752, 136484999, 136486805, 136505104, 136508437, 136508568.
- Folate <=> Dihydrofolate. Dihydrofolate + NAD+ <=> Folate + NADH + H+ (R02235, EC 1.5.1.3). Catalysed by dihydrofolate reductase / thymidylate synthase: 136481906, 136483752, 136484999, 136486805, 136505104, 136508437, 136508568.
- Folate <=> Dihydrofolate. Dihydrofolate + NADP+ <=> Folate + NADPH + H+ (R02236, EC 1.5.1.3). Catalysed by dihydrofolate reductase / thymidylate synthase: 136481906, 136483752, 136484999, 136486805, 136505104, 136508437, 136508568.

Other genes on the map
- 136504441: glycine dehydrogenase (decarboxylating), mitochondrial-like [K00281; EC 1.4.4.2]
- 136506465: glycine dehydrogenase (decarboxylating), mitochondrial-like [K00281; EC 1.4.4.2]
- 136449922: dihydrolipoyl dehydrogenase 1, mitochondrial-like [K00382; EC 1.8.1.4]
- 136449943: dihydrolipoyl dehydrogenase 1, chloroplastic-like isoform X1 [K00382; EC 1.8.1.4]
- 136510535: leghemoglobin reductase-like [K00382; EC 1.8.1.4]
- 136512245: dihydrolipoyl dehydrogenase 1, chloroplastic-like isoform X1 [K00382; EC 1.8.1.4]
- 136512484: dihydrolipoyl dehydrogenase 2, chloroplastic-like isoform X1 [K00382; EC 1.8.1.4]
- 136516700: dihydrolipoyl dehydrogenase 2, chloroplastic-like isoform X1 [K00382; EC 1.8.1.4]
- 136516838: dihydrolipoyl dehydrogenase 2, chloroplastic-like isoform X1 [K00382; EC 1.8.1.4]

Modules complete in this genome
- Tetrahydrofolate biosynthesis, GTP => THF (M00126)
- C1-unit interconversion, prokaryotes (M00140)
- Betaine biosynthesis, choline => betaine (M00555)
- Glycine cleavage system (M00621)
